One subsystem of EMBL GEMs Azospirillum lipoferum R1C, a genome-scale metabolic model of Azospirillum lipoferum R1C: 5 reactions and 5 genes.
The model file names no subsystems; reactions are grouped by the subsystem or pathway that their identifiers have in BiGG, VMH, KEGG or MetaCyc, so a group may be only a fragment of its pathway.

- H2O + 2-Methylprop-2-enoyl-CoA -> (S)-3-Hydroxyisobutyryl-CoA in the cytosol. 3-hydroxyacyl-CoA dehydratase (3-hydroxyisobutyryl-CoA) (mitochondria) (EC 4.2.1.17), no gene assigned.
- H2O + Trans-2-Methylbut-2-enoyl-CoA <-> (S)-3-Hydroxy-2-methylbutyryl-CoA in the cytosol. 2 Methylprop 2 enoyl CoA  2 Methylbut 2 enoyl CoA (EC 4.2.1.17), encoded by WP_085553100.1 or WP_085553137.1.
- NAD+ + (S)-3-Hydroxy-2-methylbutyryl-CoA <-> H+ + NADH + 2-Methyl-3-acetoacetyl-CoA in the cytosol. 3 hydroxyacyl CoA dehydrogenase  2 Methylacetoacetyl CoA (EC 1.1.1.35), encoded by WP_085554295.1.
- CoA + 2-Methyl-3-acetoacetyl-CoA -> Acetyl-CoA + Propanoyl-CoA in the cytosol. 2-Methylacetyl-CoA thiolase (EC 2.3.1.9), encoded by WP_085553816.1 or WP_085554296.1.
- (S)-3-Methyl-2-oxopentanoate + CoA + NAD+ -> CO2 + NADH + 2-Methylbutanoyl-CoA in the cytosol. 2-oxoisovalerate dehydrogenase (acylating; 3-methyl-2-oxopentanoate) (EC 1.2.1.25), no gene assigned.

Subsystem: Valine, leucine and isoleucine degradation